Protoporphyrin-IX biosynthesis in Streptomyces antimycoticus

Class: Porphyrin-containing compound metabolism. Proteins placed by automatic annotation (unreviewed entries).

Sub-pathway: 5-aminolevulinate from L-glutamyl-tRNA(Glu)
Step 1 of 2: glutamyl-tRNA reductase (EC 1.2.1.70). Genes: hemA (SANT12839_053820, A0A4D4KC74)
  (S)-4-amino-5-oxopentanoate + tRNA(Glu) + NADP(+) = L-glutamyl-tRNA(Glu) + NADPH + H(+) [RHEA:12344]
Step 2 of 2: glutamate-1-semialdehyde 2,1-aminomutase (EC 5.4.3.8). Genes: hemL (SANT12839_054070, A0A4D4K6G8)
  (S)-4-amino-5-oxopentanoate = 5-aminolevulinate [RHEA:14265]

Sub-pathway: coproporphyrinogen-III from 5-aminolevulinate
Step 1 of 4: porphobilinogen synthase (EC 4.2.1.24). Genes: hemB (SANT12839_053850, A0A4D4KF39)
  2 5-aminolevulinate = porphobilinogen + 2 H2O + H(+) [RHEA:24064]
Step 4 of 4: uroporphyrinogen decarboxylase (EC 4.1.1.37). Genes: hemE (SANT12839_070260, A0A4D4KDA3)
  uroporphyrinogen III + 4 H(+) = coproporphyrinogen III + 4 CO2 [RHEA:19865]
